Organism: Allokutzneria albata. Proteins placed by automatic annotation (unreviewed entries).

Sub-pathway: L-threonine from L-aspartate
Step 1 of 5: aspartate kinase (EC 2.7.2.4). Genes: SAMN04489726_6056 (A0A1H0AG56)
  L-aspartate + ATP = 4-phospho-L-aspartate + ADP [RHEA:23776]
Step 2 of 5: aspartate-semialdehyde dehydrogenase (EC 1.2.1.11). Genes: asd (SAMN04489726_6057, A0A1H0AGI4)
  L-aspartate 4-semialdehyde + phosphate + NADP(+) = 4-phospho-L-aspartate + NADPH + H(+) [RHEA:24284]
Step 3 of 5: homoserine dehydrogenase (EC 1.1.1.3). Genes: SAMN04489726_4416 (A0A1G9XUI5)
  L-homoserine + NAD(+) = L-aspartate 4-semialdehyde + NADH + H(+) [RHEA:15757]
  L-homoserine + NADP(+) = L-aspartate 4-semialdehyde + NADPH + H(+) [RHEA:15761]
Step 4 of 5: homoserine kinase (EC 2.7.1.39). Genes: thrB (SAMN04489726_4414, A0A1G9XUC0)
  L-homoserine + ATP = O-phospho-L-homoserine + ADP + H(+) [RHEA:13985]
Step 5 of 5: threonine synthase (EC 4.2.3.1). Genes: SAMN04489726_4415 (A0A1G9XVB7)
  O-phospho-L-homoserine + H2O = L-threonine + phosphate [RHEA:10840]

Pathway: L-threonine biosynthesis (amino-acid biosynthesis) in Allokutzneria albata.
